Cell wall organisation > lignin > monolignol biosynthesis > Cyt-P450 hydroxylase electron supply > NADPH:cytochrome P450 reductase (CPR)
Petunia axillaris, MapMan bin assignment (PLAZA 5.0)

Identifier: 21.6.1.10.1
Parent bin: Cell wall organisation > lignin > monolignol biosynthesis > Cyt-P450 hydroxylase electron supply

Genes assigned to this bin (2):
- Peaxi162Scf00231g00617
- Peaxi162Scf00454g00327
